A KEGG organism pathway
Organism: Bradyrhizobium diazoefficiens USDA 110 (Prokaryotes > Bacteria > Alphaproteobacteria > Bradyrhizobium)
The steps and any description are KEGG's general ones. This genome's genes are matched to them by orthology.

Genes
* blr6774: ORF_ID:blr6774; hypothetical protein [K10979]
* bll8014: ORF_ID:bll8014; hypothetical protein [K10979]
* blr1588: conserved hypothetical protein [K10979]
* bll3120: ORF_ID:bll3120; putative ATP-dependent DNA ligase protein [K10979]
* bll6773: ORF_ID:bll6773; probable DNA ligase [K01971; EC 6.5.1.1]
* blr8022: ORF_ID:blr8022; similar to DNA ligase [K01971; EC 6.5.1.1]

This pathway is Non-homologous end-joining - Bradyrhizobium diazoefficiens USDA 110.
KEGG pathway bja03450
Class: Genetic Information Processing > Replication and repair

Nonhomologous end joining (NHEJ) eliminates DNA double-strand breaks (DSBs) by direct ligation. NHEJ involves binding of the KU heterodimer to double-stranded DNA ends, recruitment of DNA-PKcs (MRX complex in yeast), processing of ends, and recruitment of the DNA ligase IV (LIG4)-XRCC4 complex, which brings about ligation. A recent study shows that bacteria accomplish NHEJ using just two proteins (Ku and DNA ligase), whereas eukaryotes require many factors. NHEJ repairs DSBs at all stages of the cell cycle, bringing about the ligation of two DNA DSBs without the need for sequence homology, and so is error-prone.
